Lipoprotein biosynthesis (signal peptide cleavage) in Grimontia indica

Class: Protein modification. Proteins placed by automatic annotation (unreviewed entries).

Other members. Genes: lspA (D515_02788, R1GQT3)
